IMP biosynthesis via de novo pathway in Erysiphe neolycopersici

Class: Purine metabolism. Proteins placed by automatic annotation (unreviewed entries).

Sub-pathway: 5-amino-1-(5-phospho-D-ribosyl)imidazole from N(2)-formyl-N(1)-(5-phospho-D-ribosyl)glycinamide
Step 1 of 2: phosphoribosylformylglycinamidine synthase (EC 6.3.5.3). Genes: OnM2_036039 (A0A420HXC9)
  N(2)-formyl-N(1)-(5-phospho-beta-D-ribosyl)glycinamide + L-glutamine + ATP + H2O = 2-formamido-N(1)-(5-O-phospho-beta-D-ribosyl)acetamidine + L-glutamate + ADP + phosphate + H(+) [RHEA:17129]
Step 2 of 2: phosphoribosylformylglycinamidine cyclo-ligase (EC 6.3.3.1); phosphoribosylamine--glycine ligase (EC 6.3.4.13). Genes: OnM2_063005 (A0A420HNS4)
  2-formamido-N(1)-(5-O-phospho-beta-D-ribosyl)acetamidine + ATP = 5-amino-1-(5-phospho-beta-D-ribosyl)imidazole + ADP + phosphate + H(+) [RHEA:23032]
  5-phospho-beta-D-ribosylamine + glycine + ATP = N(1)-(5-phospho-beta-D-ribosyl)glycinamide + ADP + phosphate + H(+) [RHEA:17453]

Sub-pathway: 5-amino-1-(5-phospho-D-ribosyl)imidazole-4-carboxamide from 5-amino-1-(5-phospho-D-ribosyl)imidazole-4-carboxylate
Step 2 of 2: adenylosuccinate lyase (EC 4.3.2.2). Genes: OnM2_036023 (A0A420HXD4)
  N(6)-(1,2-dicarboxyethyl)-AMP = fumarate + AMP [RHEA:16853]
  (2S)-2-[5-amino-1-(5-phospho-beta-D-ribosyl)imidazole-4-carboxamido]succinate = 5-amino-1-(5-phospho-beta-D-ribosyl)imidazole-4-carboxamide + fumarate [RHEA:23920]

Sub-pathway: IMP from 5-formamido-1-(5-phospho-D-ribosyl)imidazole-4-carboxamide
Step 1 of 1: IMP cyclohydrolase (EC 3.5.4.10); phosphoribosylaminoimidazolecarboxamide formyltransferase (EC 2.1.2.3). Genes: OnM2_019098 (A0A420I3J3)
  IMP + H2O = 5-formamido-1-(5-phospho-D-ribosyl)imidazole-4-carboxamide [RHEA:18445]
  (6R)-10-formyltetrahydrofolate + 5-amino-1-(5-phospho-beta-D-ribosyl)imidazole-4-carboxamide = 5-formamido-1-(5-phospho-D-ribosyl)imidazole-4-carboxamide + (6S)-5,6,7,8-tetrahydrofolate [RHEA:22192]

Sub-pathway: N(1)-(5-phospho-D-ribosyl)glycinamide from 5-phospho-alpha-D-ribose 1-diphosphate
Step 1 of 2: amidophosphoribosyltransferase (EC 2.4.2.14). Genes: OnM2_065036 (A0A420HN14)
  5-phospho-beta-D-ribosylamine + L-glutamate + diphosphate = 5-phospho-alpha-D-ribose 1-diphosphate + L-glutamine + H2O [RHEA:14905]

Not placed at a step:
Other members. Genes: OnM2_069031 (A0A420HL02), OnM2_036001 (A0A420HXA8)
